A KEGG organism pathway
Organism: Candidatus Nitrosopumilus koreensis (Prokaryotes > Archaea > Nitrososphaerota > Nitrosopumilus)
Derived from the reference map by orthology, which does not show that the pathway is active here.

## Genes
- NKOR_07705: Pre-mRNA processing ribonucleoprotein [K14564]
- NKOR_00125: RNA-binding protein Nop10p [K11130]
- NKOR_08845: ribosome biogenesis protein [K14568; EC 2.1.1.260]
- NKOR_04415: ribonuclease P [K03538; EC 3.1.26.5]
- NKOR_01030: translation initiation factor IF-6 [K03264]
- NKOR_02140: RNA-associated protein [K14574]
- NKOR_08350: hypothetical protein [K18532; EC 2.7.4.3]
- NKOR_07775: non-specific serine/threonine protein kinase [K07178; EC 2.7.11.1]

Name of this pathway: Ribosome biogenesis in eukaryotes - Candidatus Nitrosopumilus koreensis
KEGG pathway nkr03008
Class: Genetic Information Processing > Translation

Ribosomes are the cellular factories responsible for making proteins. In eukaryotes, ribosome biogenesis involves the production and correct assembly of four rRNAs and about 80 ribosomal proteins. It requires hundreds of factors not present in the mature particle. In the absence of these proteins, ribosome biogenesis is stalled and cell growth is terminated even under optimal growth conditions. The primary pre-rRNA transcript is assembled into the 90S pre-ribosome, which contains both 40S and 60S assembly factors. Within this complex, the pre-rRNA is cleaved. pre-60S ribosomes are subjected to several sequential processing steps in the nucleoplasm involving numerous assembly intermediates before it is exported to the cytoplasm and matured into the 60S ribosomal subunit. The pre-40S ribosome is matured to the small ribosomal subunit in the cytoplasm by cleavage.
